A KEGG organism pathway
Organism: Mycobacterium paraintracellulare (Prokaryotes > Bacteria > Actinomycetota > Mycobacterium)
The steps and any description are KEGG's general ones. This genome's genes are matched to them by orthology.

[Genes]
  OCQ_09300: short chain dehydrogenase [K00076; EC 1.1.1.159]
  OCQ_17480: short-chain dehydrogenase/reductase SDR [K00076; EC 1.1.1.159]
  OCQ_23110: short chain dehydrogenase [K00076; EC 1.1.1.159]
  OCQ_40190: oxidoreductase, short chain dehydrogenase/reductase family protein [K00076; EC 1.1.1.159]
  OCQ_14600: feruloyl-CoA synthetase [K15868; EC 6.2.1.7]
  OCQ_49570: AMP-dependent synthetase and ligase [K15868; EC 6.2.1.7]

Name of this pathway: Secondary bile acid biosynthesis - Mycobacterium paraintracellulare
KEGG pathway mir00121
Class: Metabolism > Lipid metabolism
